Cell wall organisation > cell wall proteins > hydroxyproline-rich glycoprotein activities > proline-rich protein activities > glycoprotein
Malus domestica, MapMan bin assignment (PLAZA 5.0)

Identifier: 21.4.1.2.1
Parent bin: Cell wall organisation > cell wall proteins > hydroxyproline-rich glycoprotein activities > proline-rich protein activities

Genes assigned to this bin (3):
- MD03G1291600
- MD03G1291700
- MD11G1306600
